EMBL GEMs Yaniella halotolerans DSM 15476: Pentose phosphate pathway
Organism: Yaniella halotolerans DSM 15476
5 reactions and 4 genes.
The model file names no subsystems; reactions are grouped by the subsystem or pathway that their identifiers have in BiGG, VMH, KEGG or MetaCyc, so a group may be only a fragment of its pathway.

1. Ribose-5-phosphate isomerase (RPI), EC 5.3.1.6
   Alpha-D-Ribose 5-phosphate <=> D-Ribulose 5-phosphate  (cytosol)
   Genes: WP_022870955.1

2. Ribulose 5-phosphate 3-epimerase (RPE), EC 5.1.3.1
   D-Ribulose 5-phosphate <=> D-Xylulose 5-phosphate  (cytosol)
   Genes: WP_022870873.1

3. Transketolase (TKT1), EC 2.2.1.1
   Alpha-D-Ribose 5-phosphate + D-Xylulose 5-phosphate <=> Glyceraldehyde 3-phosphate + Sedoheptulose 7-phosphate  (cytosol)
   Genes: WP_022870824.1

4. Transaldolase (TALA), EC 2.2.1.2
   Glyceraldehyde 3-phosphate + Sedoheptulose 7-phosphate <=> D-Erythrose 4-phosphate + D-Fructose 6-phosphate  (cytosol)
   Genes: WP_022870825.1

5. Transketolase (TKT2), EC 2.2.1.1
   D-Erythrose 4-phosphate + D-Xylulose 5-phosphate <=> D-Fructose 6-phosphate + Glyceraldehyde 3-phosphate  (cytosol)
   Genes: WP_022870824.1